UDP-alpha-D-xylose biosynthesis in Ailuropoda melanoleuca

Class: Nucleotide-sugar biosynthesis. Proteins placed by automatic annotation (unreviewed entries).

Sub-pathway: UDP-alpha-D-xylose from UDP-alpha-D-glucuronate
Step 1 of 1: UDP-glucuronate decarboxylase (EC 4.1.1.35). Genes: UXS1 (D2GWY9)
  UDP-alpha-D-glucuronate + H(+) = UDP-alpha-D-xylose + CO2 [RHEA:23916]
